phaeogem Pelvetia canaliculata: glyoxylate cycle
Organism: Pelvetia canaliculata
4 reactions and 18 genes.

1. ICL
   D-threo-isocitrate ⇌ glyoxylate + succinate  (cytosol)
   Genes: (P_canaliculata_contig40149_15823_1) or (P_canaliculata_contig3109_13791_1) or (P_canaliculata_contig3134_13853_1) or (P_canaliculata_contig25946_12237_1) or (P_canaliculata_contig31_13758_1 and P_canaliculata_contig766_21290_1) or (P_canaliculata_contig22399_10972_1)

2. L-Malate glyoxylate-lyase (CoA-acetylating)
   acetyl-CoA + H2O + glyoxylate → H+ + (S)-malate + coenzyme A  (cytosol)
   Genes: P_canaliculata_contig40149_15823_1

3. (S)-malate:NAD+ oxidoreductase
   (S)-malate + NAD+ ⇌ oxaloacetate + NADH + H+  (cytosol)
   Genes: (P_canaliculata_contig17888_9050_1) or (P_canaliculata_contig53625_18258_1) or (P_canaliculata_contig2_10018_1 and P_canaliculata_contig22331_10948_1) or (P_canaliculata_contig28543_13074_1) or (P_canaliculata_contig35662_14854_1) or (P_canaliculata_contig18754_9437_1 and P_canaliculata_contig17888_9050_1) or (P_canaliculata_contig30_13511_1) or (P_canaliculata_contig53625_18258_1 and P_canaliculata_contig30_13511_1) or (P_canaliculata_contig35662_14854_1 and P_canaliculata_contig28543_13074_1)

4. Citrate oxaloacetate-lyase ((pro-3S)-CH2COO- -> acetyl-CoA)
   acetyl-CoA + H2O + oxaloacetate → citrate + coenzyme A + H+  (cytosol)
   Genes: (P_canaliculata_contig988_23993_1 and P_canaliculata_contig766_21289_1) or (P_canaliculata_contig20221_10143_1 and P_canaliculata_contig988_23993_1 and P_canaliculata_contig766_21289_1)

Genes: P_canaliculata_contig988_23993_1, P_canaliculata_contig766_21289_1, P_canaliculata_contig20221_10143_1, P_canaliculata_contig40149_15823_1, P_canaliculata_contig3109_13791_1, P_canaliculata_contig3134_13853_1, P_canaliculata_contig25946_12237_1, P_canaliculata_contig31_13758_1, P_canaliculata_contig766_21290_1, P_canaliculata_contig22399_10972_1, P_canaliculata_contig17888_9050_1, P_canaliculata_contig53625_18258_1, P_canaliculata_contig2_10018_1, P_canaliculata_contig22331_10948_1, P_canaliculata_contig28543_13074_1, P_canaliculata_contig35662_14854_1, P_canaliculata_contig18754_9437_1, P_canaliculata_contig30_13511_1